L-histidine degradation into L-glutamate in Brevibacillus parabrevis

Class: Amino-acid degradation. Proteins placed by automatic annotation (unreviewed entries).

Sub-pathway: N-formimidoyl-L-glutamate from L-histidine
Step 1 of 3: histidine ammonia-lyase (EC 4.3.1.3). Genes: hutH2 (BPA01_09950, A0A4Y3PFB9)
  L-histidine = trans-urocanate + NH4(+) [RHEA:21232]
Step 2 of 3: urocanate hydratase (EC 4.2.1.49). Genes: hutU (BPA01_24780, A0A4Y3PNJ1)
  4-imidazolone-5-propanoate = trans-urocanate + H2O [RHEA:13101]
Step 3 of 3: imidazolonepropionase (EC 3.5.2.7). Genes: hutI (BPA01_24790, A0A4Y3PP75)
  4-imidazolone-5-propanoate + H2O = N-formimidoyl-L-glutamate [RHEA:23660]
